Vancomycin resistance - Microbacterium azadirachtae
KEGG pathway maza01502
Organism: Microbacterium azadirachtae (Prokaryotes > Bacteria > Actinomycetota > Microbacterium)
Projected from a reference pathway through KEGG orthologs, so not all of it need apply to this organism.
Class: Human Diseases > Drug resistance: antimicrobial

[Interactions and regulation (reference wiring, genes placed by orthology)]
Vancomycin is linked to NFX31_00835 [vanSAc] (relation type not given).
NFX31_00835 [vanSAc] activates NFX31_00840 [vanRAc] by phosphorylation.
NFX31_00840 [vanRAc] induces expression of NFX31_00845 [vanY].

[Genes]
NFX31_00835: HAMP domain-containing histidine kinase [K18351; EC 2.7.13.3]
NFX31_00840: response regulator transcription factor [K18352]
NFX31_07675: D-alanine--D-alanine ligase [K01921; EC 6.3.2.4]
NFX31_00900: ATP-grasp domain-containing protein [K01921; EC 6.3.2.4]
NFX31_09225: alanine racemase [K01775; EC 5.1.1.1]
alr (NFX31_13335): alanine racemase [K01775; EC 5.1.1.1]
alr (NFX31_00895): alanine racemase [K01775; EC 5.1.1.1]
NFX31_06790: UDP-N-acetylmuramoyl-tripeptide--D-alanyl-D-alanine ligase [K01929; EC 6.3.2.10]
mraY (NFX31_06795): phospho-N-acetylmuramoyl-pentapeptide-transferase [K01000; EC 2.7.8.13]
NFX31_06810: UDP-N-acetylglucosamine--N-acetylmuramyl-(pentapeptide) pyrophosphoryl-undecaprenol N-acetylglucosamine transferase [K02563; EC 2.4.1.227]
NFX31_00845: M15 family metallopeptidase [K07260; EC 3.4.17.14]
NFX31_03040: endonuclease/exonuclease/phosphatase family protein [K18353]
